Organism: Oryza glumaepatula

Inferred computationally, by protein orthology, from the curated rice pathway; names of forms and residue numbers follow that pathway's proteins.

Steps in order:

Step 1: alpha,alpha-trehalose-phosphate synthase (UDP-forming)
Equation: G6P + UDP-Glc -> UDP + αα-T6P + H+
Compartment: cytosol
Catalyst: alpha,alpha-trehalose-phosphate synthase (UDP-forming), alpha,alpha-trehalose-phosphate synthase (UDP-forming) activity (EC 2.4.1.15)
Where:
  G6P = alpha-D-glucose 6-phosphate(2-)
  UDP-Glc = UDP-alpha-D-glucose(2-)
  αα-T6P = alpha,alpha-trehalose 6-phosphate
  alpha,alpha-trehalose-phosphate synthase (UDP-forming) = any of OGLUM03G09090, OGLUM09G09570, OGLUM05G24250, OGLUM09G08730, OGLUM02G36670, OGLUM09G11370, OGLUM12G14790
Next: step 2

Step 2: Trehalose-phosphatase
Equation: αα-T6P + H2O -> alpha,alpha'-trehalose + Pi
Compartment: cytosol
Catalyst: OGLUM10G18110, trehalose-phosphatase activity (EC 3.1.3.12)

Participating genes (8): OGLUM02G36670, OGLUM03G09090, OGLUM05G24250, OGLUM09G08730, OGLUM09G09570, OGLUM09G11370, OGLUM10G18110, OGLUM12G14790

Name of the pathway: Trehalose biosynthesis I
Plant Reactome R-OGU-1119516; GO: trehalose biosynthetic process (GO:0005992)

Parent pathway: Carbohydrate metabolism